gluconeogenesis III in Saccharina latissima
Subsystem of 16bestgem Saccharina latissima FEMALE, a genome-scale metabolic model of Saccharina latissima. It holds 12 reactions and 69 genes.

1. 2-Phospho-D-glycerate hydro-lyase
   2-phospho-D-glycerate <=> phosphoenolpyruvate + H2O  (cytosol)
   Genes: (S_latissima_F_contig1728_4737_1) or (S_latissima_F_contig852_16417_1) or (S_latissima_F_contig3633_10522_1) or (S_latissima_F_contig714_15008_1)

2. phosphoenolpyruvate carboxykinase
   oxaloacetate + GTP <=> CO2 + phosphoenolpyruvate + GDP  (cytosol)
   Genes: (S_latissima_F_contig18_5036_1) or (S_latissima_F_contig1279_2103_1) or (S_latissima_F_contig380_10813_1) or (S_latissima_F_contig2802_8733_1)

3. 1,6-Diphosphofructose aldolase
   β-D-fructofuranose 1,6-bisphosphate <=> D-glyceraldehyde 3-phosphate + glycerone phosphate  (cytosol)
   Genes: (S_latissima_F_contig845_16328_1) or (S_latissima_F_contig1303_2305_1 and S_latissima_F_contig1303_2304_1) or (S_latissima_F_contig1931_5635_1) or (S_latissima_F_contig233_7257_1) or (S_latissima_F_contig1816_5121_1) or (S_latissima_F_contig849_16365_1) or (S_latissima_F_contig1022_201_1) or (S_latissima_F_contig1314_2396_1) or (S_latissima_F_contig504_12655_1) or (S_latissima_F_contig1303_2304_1) or (S_latissima_F_contig1303_2305_1) or (S_latissima_F_contig504_12655_1 and S_latissima_F_contig1022_201_1) or (S_latissima_F_contig826_16117_1) or (S_latissima_F_contig1303_2306_1)

4. D-Glyceraldehyde-3-phosphate ketol-isomerase
   D-glyceraldehyde 3-phosphate <=> glycerone phosphate  (cytosol)
   Genes: (S_latissima_F_contig621_14029_1) or (S_latissima_F_contig108_662_1) or (S_latissima_F_contig1225_1744_1) or (S_latissima_F_contig1269_2040_1 and S_latissima_F_contig1225_1744_1) or (S_latissima_F_contig188_5360_1) or (S_latissima_F_contig1269_2040_1)

5. D-Glyceraldehyde-3-phosphate:NAD+ oxidoreductase(phosphorylating)
   D-glyceraldehyde 3-phosphate + phosphate + NAD+ <=> H+ + 3-phospho-D-glyceroyl phosphate + NADH  (cytosol)
   Genes: (S_latissima_F_contig499_12507_1) or (S_latissima_F_contig716_15027_1) or (S_latissima_F_contig108_662_1) or (S_latissima_F_contig781_15688_1) or (S_latissima_F_contig2288_7072_1) or (S_latissima_F_contig1375_2788_1) or (S_latissima_F_contig621_14029_1) or (S_latissima_F_contig108_662_1 and S_latissima_F_contig1375_2788_1)

6. ATP:3-phospho-D-glycerate 1-phosphotransferase
   3-phospho-D-glycerate + ATP <=> 3-phospho-D-glyceroyl phosphate + ADP  (cytosol)
   Genes: (S_latissima_F_contig1531_3731_1) or (S_latissima_F_contig191_5523_1) or (S_latissima_F_contig71_14946_1) or (S_latissima_F_contig1091_740_1) or (S_latissima_F_contig609_13915_1) or (S_latissima_F_contig188_5360_1) or (S_latissima_F_contig114_1157_1) or (S_latissima_F_contig1533_3742_1 and S_latissima_F_contig188_5360_1)

7. D-fructose 1,6-diphosphatase
   β-D-fructofuranose 1,6-bisphosphate + H2O => β-D-fructofuranose 6-phosphate + phosphate  (cytosol)
   Genes: (S_latissima_F_contig1341_2537_1) or (S_latissima_F_contig356_10394_1) or (S_latissima_F_contig102_191_1) or (S_latissima_F_contig5_12533_1) or (S_latissima_F_contig31_9476_1) or (S_latissima_F_contig606_13884_1) or (S_latissima_F_contig713_14991_1) or (S_latissima_F_contig2210_6821_1) or (S_latissima_F_contig31_9476_1 and S_latissima_F_contig356_10394_1)

8. beta-D-Glucose 6-phosphate ketol-isomerase
   α-D-glucose 6-phosphate <=> β-D-fructofuranose 6-phosphate  (cytosol)
   Genes: (S_latissima_F_contig1618_4210_1) or (S_latissima_F_contig2287_7071_1) or (S_latissima_F_contig42_11440_1) or (S_latissima_F_contig618_13994_1) or (S_latissima_F_contig1618_4210_1 and S_latissima_F_contig2287_7071_1)

9. (S)-malate:NAD+ oxidoreductase
   (S)-malate + NAD+ <=> oxaloacetate + NADH + H+  (cytosol)
   Genes: (S_latissima_F_contig165_4368_1) or (S_latissima_F_contig376_10705_1) or (S_latissima_F_contig1076_646_1) or (S_latissima_F_contig2738_8534_1) or (S_latissima_F_contig406_11232_1)

10. Pyruvate:carbon-dioxide ligase (ADP-forming)
   pyruvate + hydrogencarbonate + ATP => H+ + oxaloacetate + ADP + phosphate  (cytosol)
   Genes: (S_latissima_F_contig299_9196_1) or (S_latissima_F_contig1061_534_1)

11. 2-Phospho-D-glycerate 2,3-phosphomutase
   2-phospho-D-glycerate <=> 3-phospho-D-glycerate  (cytosol)
   Genes: (S_latissima_F_contig1537_3756_1) or (S_latissima_F_contig122_1711_1) or (S_latissima_F_contig62_14000_1) or (S_latissima_F_contig869_16549_1) or (S_latissima_F_contig766_15516_1) or (S_latissima_F_contig241_7569_1) or (S_latissima_F_contig376_10701_1) or (S_latissima_F_contig1765_4887_1) or (S_latissima_F_contig412_11336_1) or (S_latissima_F_contig8_15874_1 and S_latissima_F_contig412_11336_1)

12. glucose-6-phosphatase
   D-glucopyranose 6-phosphate + H2O => D-glucopyranose + phosphate  (cytosol)
   Genes: (S_latissima_F_contig1384_2848_1) or (S_latissima_F_contig2629_8218_1) or (S_latissima_F_contig158_3982_1)